# Lipid metabolism > sphingolipid biosynthesis > glycosylinositol phosphorylceramide (GIPC) biosynthesis > inositol phosphorylceramide glucuronosyltransferase (IPUT1)

Organism: Sorghum bicolor
Source: MapMan bin assignment (PLAZA 5.0)

Genes assigned to this bin (1):
- LOC8054279 (inositol phosphorylceramide glucuronosyltransferase 1)

Identifier: 5.4.14.2
Parent bin: Lipid metabolism > sphingolipid biosynthesis > glycosylinositol phosphorylceramide (GIPC) biosynthesis
